# Riboflavin metabolism - Saccharomycodes ludwigii
KEGG pathway slud00740
Organism: Saccharomycodes ludwigii (Eukaryotes > Fungi > Ascomycetes > Saccharomycetes)
The steps and any description are KEGG's general ones. This genome's genes are matched to them by orthology.
Class: Metabolism > Metabolism of cofactors and vitamins

[Riboflavin biosynthesis, fungi, GTP => riboflavin/FMN/FAD (module M00911, complete in this genome)]
Step 1: GTP => 2,5-Diamino-6-(5-phospho-D-ribosylamino)pyrimidin-4(3H)-one. GTP + 4 H2O <=> Formate + 2,5-Diamino-6-(5-phospho-D-ribosylamino)pyrimidin-4(3H)-one + 2 Orthophosphate (R00425, EC 3.5.4.25). Catalysed by GTP cyclohydrolase II: SCDLUD_000765.
Step 2: 2,5-Diamino-6-(5-phospho-D-ribosylamino)pyrimidin-4(3H)-one => 2,5-Diamino-6-(5-phospho-D-ribitylamino)pyrimidin-4(3H)-one. 2,5-Diamino-6-(5-phospho-D-ribosylamino)pyrimidin-4(3H)-one + NADH + H+ <=> 2,5-Diamino-6-(5-phospho-D-ribitylamino)pyrimidin-4(3H)-one + NAD+ (R09375, EC 1.1.1.302). Catalysed by 2,5-diamino-6-(ribosylamino)-4(3H)-pyrimidinone 5'-phosphate reductase: SCDLUD_005117. Alternatively: 2,5-Diamino-6-(5-phospho-D-ribosylamino)pyrimidin-4(3H)-one + NADPH + H+ <=> 2,5-Diamino-6-(5-phospho-D-ribitylamino)pyrimidin-4(3H)-one + NADP+ (R09376, EC 1.1.1.302). Catalysed by 2,5-diamino-6-(ribosylamino)-4(3H)-pyrimidinone 5'-phosphate reductase: SCDLUD_005117.
Step 3: 2,5-Diamino-6-(5-phospho-D-ribitylamino)pyrimidin-4(3H)-one => 5-Amino-6-(5'-phospho-D-ribitylamino)uracil. 2,5-Diamino-6-(5-phospho-D-ribitylamino)pyrimidin-4(3H)-one + H2O <=> 5-Amino-6-(5'-phospho-D-ribitylamino)uracil + Ammonia (R09377). Catalysed by tRNA pseudouridine32 synthase / 2,5-diamino-6-(5-phospho-D-ribitylamino)-pyrimidin-4(3H)-one deaminase: SCDLUD_005065.
Step 4: 5-Amino-6-(5'-phospho-D-ribitylamino)uracil => 5-Amino-6-(1-D-ribitylamino)uracil. Reaction R07280. No gene is listed for this step.
Step 5: New starting compound: D-Ribulose 5-phosphate => L-3,4-Dihydroxybutan-2-one 4-phosphate. D-Ribulose 5-phosphate <=> L-3,4-Dihydroxybutan-2-one 4-phosphate + Formate (R07281, EC 4.1.99.12). Catalysed by 3,4-dihydroxy 2-butanone 4-phosphate synthase: SCDLUD_002579.
Step 6: 5-Amino-6-(1-D-ribitylamino)uracil + L-3,4-Dihydroxybutan-2-one 4-phosphate => 6,7-Dimethyl-8-(D-ribityl)lumazine. 5-Amino-6-(1-D-ribitylamino)uracil + L-3,4-Dihydroxybutan-2-one 4-phosphate <=> 6,7-Dimethyl-8-(D-ribityl)lumazine + 2 H2O + Orthophosphate (R04457, EC 2.5.1.78). Catalysed by 6,7-dimethyl-8-ribityllumazine synthase: SCDLUD_004985.
Step 7: 6,7-Dimethyl-8-(D-ribityl)lumazine => Riboflavin. 2 6,7-Dimethyl-8-(D-ribityl)lumazine <=> Riboflavin + 5-Amino-6-(1-D-ribitylamino)uracil (R00066, EC 2.5.1.9). Catalysed by riboflavin synthase: SCDLUD_002472.
Step 8: Riboflavin => FMN. ATP + Riboflavin <=> ADP + FMN (R00549, EC 2.7.1.26). Catalysed by riboflavin kinase: SCDLUD_001928.
Step 9: FMN => FAD. ATP + FMN <=> Diphosphate + FAD (R00161, EC 2.7.7.2). Catalysed by FAD synthetase: SCDLUD_005056.

[Further reactions]
- FMN => Riboflavin. FMN + H2O <=> Riboflavin + Orthophosphate (R00548, EC 3.1.3.2). Catalysed by acid phosphatase: SCDLUD_003047, SCDLUD_003690; low molecular weight phosphotyrosine protein phosphatase: SCDLUD_000586.
- Dimethylallyl diphosphate => Dimethylallyl phosphate. Dimethylallyl diphosphate + H2O <=> Dimethylallyl phosphate + Orthophosphate (R12896, EC 3.6.1.-). Catalysed by ADP-ribose diphosphatase: SCDLUD_000580.

[Modules complete in this genome]
- Riboflavin biosynthesis, fungi, GTP => riboflavin/FMN/FAD (M00911)
